Pyruvate fermentation to lactate in Nyssa sinensis

Class: Fermentation. Proteins placed by automatic annotation (unreviewed entries).

Sub-pathway: (S)-lactate from pyruvate
Step 1 of 1: L-lactate dehydrogenase (EC 1.1.1.27). Genes: F0562_012034 (A0A5J4ZU61), F0562_012914 (A0A5J4ZYU9)
  (S)-lactate + NAD(+) = pyruvate + NADH + H(+) [RHEA:23444]
